Target: Pafah1b1
Organism: Rattus norvegicus (translated from human by orthology)
Evidence: text mining, prediction, high-throughput screens or automatic expansion of pathway diagrams; not curated as such by hand
Identifier: P63004
Protein name: Platelet-activating factor acetylhydrolase IB subunit alpha

Text-mined or predicted regulation:
Transcription factors without a cited paper, each regulates transcription of Pafah1b1: A0A8I5ZMQ8, A6IHU9, E2f4, Egr1, Ets1, Foxa1, Gata3, Runx1, Spi1 [PAZAR, DoRothEA confidence D]; Arid2, Rara, Zfx [ReMap, DoRothEA confidence D]; Sp1 [RegNetwork, TRED, DoRothEA confidence D]